Carbohydrate-active enzymes of one genome, by CAZy family (locus or protein name [GenBank protein]).
Glycoside Hydrolases (GH) in 49 proteins; GlycosylTransferases (GT) in 54 proteins; Carbohydrate Esterases (CE) in 6 proteins; Carbohydrate-Binding Modules (CBM) in 5 proteins

GH1
  CBI38_12725 [AWK72309.1]
GH3
  CBI38_25335 [AWK74385.1]
GH13
  CBI38_11005 [AWK72029.1]
  CBI38_12610 [AWK72290.1]
  CBI38_01445 (fragment) [AWK70429.1]
  CBI38_04380 [AWK70919.1]
  CBI38_01450 (fragment) [AWK70430.1]
  CBI38_10735 [AWK71985.1]
  CBI38_15475 [AWK72753.1]
  CBI38_20555 [AWK75706.1]
GH15
  CBI38_31115 [AWK76030.1]
  CBI38_03885 [AWK70837.1]
  CBI38_11475 [AWK75480.1]
GH23
  CBI38_36690 [AWK76917.1]
  CBI38_37360 [AWK77057.1]
  CBI38_33985 [AWK76420.1]
GH25
  CBI38_29820 [AWK75128.1]
GH43
  CBI38_03500 [AWK70770.1]
GH57
  CBI38_18480 [AWK73253.1]
GH63
  CBI38_29825 [AWK75129.1]
GH65
  CBI38_09415 (fragment) [AWK71777.1]
  CBI38_24250 [AWK74201.1]
GH76
  CBI38_23735 [AWK74113.1]
GH77
  CBI38_05880 [AWK75369.1]
GH178
  CBI38_04855 [AWK70996.1]
GH183
  CBI38_30385 [AWK75224.1]
  CBI38_27305 [AWK74713.1]
  CBI38_10145 [AWK71891.1]
  CBI38_25290 [AWK75819.1]
GHnc
  CBI38_35095 [AWK76578.1]
  CBI38_22200 [AWK75745.1]
  CBI38_37100 [AWK77020.1]
  CBI38_34340 [AWK76471.1]
  CBI38_06195 [AWK71230.1]
  CBI38_06420 [AWK71268.1]
  CBI38_15500 (fragment) [AWK72756.1]
  CBI38_28335 [AWK74893.1]
  CBI38_18800 [AWK73305.1]
  CBI38_22955 [AWK73991.1]
  CBI38_24275 [AWK74206.1]
  CBI38_18805 [AWK73306.1]
  CBI38_22070 [AWK73847.1]
  CBI38_21105 [AWK73698.1]
GHnc+GH183
  CBI38_24570 [AWK74255.1]
GT1
  CBI38_14410 [AWK72578.1]
  CBI38_17500 [AWK75632.1]
GT2
  CBI38_03085 [AWK70703.1]
  CBI38_15150 [AWK72700.1]
  CBI38_13625 [AWK72465.1]
  CBI38_02465 [AWK70601.1]
  CBI38_12365 [AWK72250.1]
  CBI38_14660 [AWK72622.1]
  CBI38_02185 [AWK70552.1]
  CBI38_02480 [AWK70604.1]
  CBI38_15155 [AWK72701.1]
  CBI38_20365 [AWK73574.1]
  CBI38_20255 [AWK73555.1]
  CBI38_24265 [AWK74204.1]
  CBI38_19220 [AWK73377.1]
  CBI38_05715 [AWK75366.1]
GT4
  CBI38_25380 [AWK75821.1]
  CBI38_12275 [AWK72236.1]
  CBI38_15125 [AWK72696.1]
  CBI38_08100 [AWK71562.1]
  CBI38_14675 [AWK72625.1]
  CBI38_07740 [AWK71495.1]
  CBI38_02175 [AWK70551.1]
  CBI38_07565 [AWK71463.1]
  CBI38_04845 [AWK70994.1]
  CBI38_18485 [AWK73254.1]
  CBI38_20875 [AWK73659.1]
  CBI38_24150 [AWK74185.1]
  CBI38_16910 [AWK72985.1]
GT9
  CBI38_14655 [AWK72621.1]
  CBI38_14635 [AWK75555.1]
GT20
  CBI38_15135 [AWK72698.1]
  CBI38_05095 [AWK71038.1]
GT28
  CBI38_12445 [AWK72263.1]
GT35
  CBI38_10740 [AWK71986.1]
GT51
  CBI38_35770 [AWK76782.1]
  CBI38_03240 [AWK70729.1]
  CBI38_13865 [AWK72496.1]
  CBI38_29675 [AWK75102.1]
  CBI38_29715 [AWK75110.1]
GT53
  CBI38_02255 [AWK70564.1]
  CBI38_02260 [AWK75290.1]
GT81
  CBI38_20900 [AWK73664.1]
GT85
  CBI38_02290 [AWK75291.1]
GT87
  CBI38_04800 [AWK70985.1]
  CBI38_12315 [AWK72242.1]
  CBI38_29055 [AWK75004.1]
  CBI38_21075 [AWK73692.1]
GT89
  CBI38_02200 [AWK70555.1]
GT119
  CBI38_12440 [AWK72262.1]
  CBI38_00175 [AWK70226.1]
  CBI38_16140 [AWK72857.1]
  CBI38_35630 [AWK76765.1]
GTnc
  CBI38_14680 [AWK72626.1]
CE1
  CBI38_02205 [AWK70556.1]
  CBI38_02210 [AWK70557.1]
  CBI38_02215 [AWK75289.1]
CE4
  CBI38_04020 [AWK70859.1]
CE14
  CBI38_22055 [AWK75738.1]
  CBI38_21050 [AWK73688.1]
CBM48+GH13
  CBI38_12570 [AWK72283.1]
  CBI38_10730 [AWK71984.1]
  CBI38_12615 [AWK72291.1]
  CBI38_18530 [AWK73261.1]
CBM50
  CBI38_36575 [AWK76896.1]

Name of this entry: Rhodococcus oxybenzonivorans S2-17.